Organism: Petunia axillaris
Source: MapMan bin assignment (PLAZA 5.0)

Genes assigned to this bin (3):
- Peaxi162Scf00069g00153
- Peaxi162Scf00069g01510
- Peaxi162Scf00618g00748

MapMan bin: Lipid metabolism > lipid degradation > fatty acid degradation > auxiliary degradation activities > dodecenoyl-CoA isomerase
Identifier: 5.7.3.5.1
Parent bin: Lipid metabolism > lipid degradation > fatty acid degradation > auxiliary degradation activities
